L-methionine biosynthesis via de novo pathway in Flavivirga aquatica

Class: Amino-acid biosynthesis. Proteins placed by automatic annotation (unreviewed entries).

Sub-pathway: L-homoserine from L-aspartate
Step 1 of 3: aspartate kinase (EC 2.7.2.4). Genes: A8C32_11395 (A0A1E5TD84), A8C32_12100 (A0A1E5TDJ7)
  L-aspartate + ATP = 4-phospho-L-aspartate + ADP [RHEA:23776]
Step 1 of 3: aspartate kinase (EC 2.7.2.4); homoserine dehydrogenase (EC 1.1.1.3). Genes: A8C32_16015 (A0A1E5T9F1), A8C32_02940 (A0A1E5TAK4)
  L-aspartate + ATP = 4-phospho-L-aspartate + ADP [RHEA:23776]
  L-homoserine + NAD(+) = L-aspartate 4-semialdehyde + NADH + H(+) [RHEA:15757]
  L-homoserine + NADP(+) = L-aspartate 4-semialdehyde + NADPH + H(+) [RHEA:15761]
Step 2 of 3: aspartate-semialdehyde dehydrogenase (EC 1.2.1.11). Genes: asd (A8C32_13225, A0A1E5TE90)
  L-aspartate 4-semialdehyde + phosphate + NADP(+) = 4-phospho-L-aspartate + NADPH + H(+) [RHEA:24284]
